Phenylalanine metabolism in Lachnospiraceae nov ERR1022343
Subsystem of AGORA2 Lachnospiraceae nov ERR1022343, a genome-scale metabolic model of Lachnospiraceae nov ERR1022343, version 2.01. It holds 10 reactions and 12 genes.
Reactions are grouped by the subsystem they have in other AGORA2 strains.

- D-Erythrose 4-phosphate + Water + Phosphoenolpyruvate → 2-Dehydro-3-deoxy-D-arabino-heptonate 7-phosphate + hydrogenphosphate in the cytoplasm. 3-deoxy-D-arabino-heptulosonate 7-phosphate synthetase (EC 4.1.2.15), encoded by unknown gene and ERR1022343.contigs.RAST.CDS.825 and unknown gene.
- 2-Dehydro-3-deoxy-D-arabino-heptonate 7-phosphate → 3-Dehydroquinate + hydrogenphosphate in the cytoplasm. 3-dehydroquinate synthase (EC 4.2.3.4), encoded by ERR1022343.contigs.RAST.CDS.2287.
- 3-Dehydroquinate → 3-Dehydroshikimate + Water in the cytoplasm. 3-dehydroquinate dehydratase, irreversible (EC 4.2.1.10), encoded by ERR1022343.contigs.RAST.CDS.1531.
- 3-Dehydroshikimate + proton + Nicotinamide adenine dinucleotide phosphate - reduced ⇌ Nicotinamide adenine dinucleotide phosphate + Shikimate in the cytoplasm. shikimate dehydrogenase (EC 1.1.1.25), encoded by ERR1022343.contigs.RAST.CDS.2306.
- ATP + Shikimate → ADP + proton + Shikimate 5-phosphate in the cytoplasm. shikimate kinase (EC 2.7.1.71), encoded by ERR1022343.contigs.RAST.CDS.2451 or ERR1022343.contigs.RAST.CDS.1709.
- Phosphoenolpyruvate + Shikimate 5-phosphate ⇌ 5-O-(1-Carboxyvinyl)-3-phosphoshikimate + hydrogenphosphate in the cytoplasm. 3-phosphoshikimate 1-carboxyvinyltransferase (EC 2.5.1.19), encoded by ERR1022343.contigs.RAST.CDS.1839.
- 5-O-(1-Carboxyvinyl)-3-phosphoshikimate → chorismate + hydrogenphosphate in the cytoplasm. chorismate synthase (EC 4.2.3.5), encoded by ERR1022343.contigs.RAST.CDS.400.
- L-Arogenate + Oxaloacetate ⇌ L-aspartate + Prephenate in the cytoplasm. L-arogenate:2-oxoglutarate aminotransferase (EC 2.6.1.57), encoded by ERR1022343.contigs.RAST.CDS.2070.
- proton + Prephenate → Carbon dioxide + Water + keto-phenylpyruvate in the cytoplasm. prephenate dehydratase (EC 4.2.1.51), encoded by ERR1022343.contigs.RAST.CDS.506.
- 2-Oxoglutarate + L-phenylalanine ⇌ L-glutamate + keto-phenylpyruvate in the cytoplasm. Phenylalanine Transaminase (EC 2.6.1.1, 2.6.1.42, 2.6.1.5, 2.6.1.57, 2.6.1.58, 2.6.1.9), encoded by ERR1022343.contigs.RAST.CDS.2070 or (unknown gene and (ERR1022343.contigs.RAST.CDS.2011 or ERR1022343.contigs.RAST.CDS.329)).

Genes: ERR1022343.contigs.RAST.CDS.400, ERR1022343.contigs.RAST.CDS.825, ERR1022343.contigs.RAST.CDS.2287, ERR1022343.contigs.RAST.CDS.1531, ERR1022343.contigs.RAST.CDS.2070, ERR1022343.contigs.RAST.CDS.2011, ERR1022343.contigs.RAST.CDS.329, ERR1022343.contigs.RAST.CDS.506, ERR1022343.contigs.RAST.CDS.1839, ERR1022343.contigs.RAST.CDS.2306, ERR1022343.contigs.RAST.CDS.2451, ERR1022343.contigs.RAST.CDS.1709